# Ribosome - Pseudoliparis swirei (Mariana hadal snailfish)
KEGG pathway pswi03010
Organism: Pseudoliparis swirei (Mariana hadal snailfish) (Eukaryotes > Animals > Fishes > other Teleostei)
Projected from a reference pathway through KEGG orthologs, so not all of it need apply to this organism.
Class: Genetic Information Processing > Translation

Genes
  130190989: 5.8S ribosomal RNA [K01986]
  130197490: 5.8S ribosomal RNA [K01986]
  mrpl1 (130196277): large subunit ribosomal protein L1 [K02863]
  mrpl10 (130203638): large subunit ribosomal protein L10 [K02864]
  rpl10a (130199513): large subunit ribosomal protein L10Ae [K02865]
  rpl10 (130199302): large subunit ribosomal protein L10e [K02866]
  mrpl11 (130209651): large subunit ribosomal protein L11 [K02867]
  rpl11 (130191925): large subunit ribosomal protein L11e [K02868]
  rpl12 (130192846): large subunit ribosomal protein L12e [K02870]
  130192847: large subunit ribosomal protein L12e [K02870]
  rpl13a (130201003): large subunit ribosomal protein L13Ae [K02872]
  rpl13 (130192478): large subunit ribosomal protein L13e [K02873]
  mrpl14 (130207629): large subunit ribosomal protein L14 [K02874]
  rpl14 (130192777): large subunit ribosomal protein L14e [K02875]
  mrpl15 (130206145): large subunit ribosomal protein L15 [K02876]
  rpl15 (130197857): large subunit ribosomal protein L15e [K02877]
  mrpl16 (130192593): large subunit ribosomal protein L16 [K02878]
  mrpl17 (130212808): large subunit ribosomal protein L17 [K02879]
  mrpl18 (130209404): large subunit ribosomal protein L18 [K02881]
  rpl18a (130200536): large subunit ribosomal protein L18Ae [K02882]
  rpl18 (130212692): large subunit ribosomal protein L18e [K02883]
  rpl19 (130188781): large subunit ribosomal protein L19e [K02885]
  130203472: large subunit ribosomal protein L19e [K02885]
  mrpl2 (130206887): large subunit ribosomal protein L2 [K02886]
  mrpl20 (130208160): large subunit ribosomal protein L20 [K02887]
  mrpl21 (130189571): large subunit ribosomal protein L21 [K02888]
  rpl21 (130206265): large subunit ribosomal protein L21e [K02889]
  mrpl22 (130212331): large subunit ribosomal protein L22 [K02890]
  130191537: large subunit ribosomal protein L22e [K02891]
  130198961: large subunit ribosomal protein L22e [K02891]
  rpl22l1 (130206288): large subunit ribosomal protein L22e [K02891]
  rpl22 (130208284): large subunit ribosomal protein L22e [K02891]
  mrpl23 (130195335): large subunit ribosomal protein L23 [K02892]
  rpl23a (130189238): large subunit ribosomal protein L23Ae [K02893]
  rpl23 (130188158): large subunit ribosomal protein L23e [K02894]
  mrpl24 (130193179): large subunit ribosomal protein L24 [K02895]
  rsl24d1 (130195637): large subunit ribosomal protein L24e [K02896]
  rpl24 (130203895): large subunit ribosomal protein L24e [K02896]
  rpl26 (130209846): large subunit ribosomal protein L26e [K02898]
  mrpl27 (130203849): large subunit ribosomal protein L27 [K02899]
  rpl27a (130195154): large subunit ribosomal protein L27Ae [K02900]
  rpl27 (130188697): large subunit ribosomal protein L27e [K02901]
  mrpl28 (130210680): large subunit ribosomal protein L28 [K02902]
  rpl28 (130205093): large subunit ribosomal protein L28e [K02903]
  rpl29 (130208784): large subunit ribosomal protein L29e [K02905]
  mrpl3 (130197187): large subunit ribosomal protein L3 [K02906]
  mrpl30 (130207331): large subunit ribosomal protein L30 [K02907]
  rpl31 (130204472): large subunit ribosomal protein L31e [K02910]
  mrpl32 (130213164): large subunit ribosomal protein L32 [K02911]
  rpl32 (130200038): large subunit ribosomal protein L32e [K02912]
  mrpl33 (130201357): large subunit ribosomal protein L33 [K02913]
  mrpl34 (130197654): large subunit ribosomal protein L34 [K02914]
  rpl34 (130211715): large subunit ribosomal protein L34e [K02915]
  mrpl35 (130200968): large subunit ribosomal protein L35 [K02916]
  rpl35 (130196722): large subunit ribosomal protein L35e [K02918]
  mrpl36 (130190127): large subunit ribosomal protein L36 [K02919]
  rpl36 (130193738): large subunit ribosomal protein L36e [K02920]
  rpl37a (130198044): large subunit ribosomal protein L37Ae [K02921]
  rpl37 (130205175): large subunit ribosomal protein L37e [K02922]
  rpl38 (130204168): large subunit ribosomal protein L38e [K02923]
  rpl39 (130209535): large subunit ribosomal protein L39e [K02924]
  rpl3 (130188755): large subunit ribosomal protein L3e [K02925]
  130189171: large subunit ribosomal protein L3e [K02925]
  mrpl4 (130189564): large subunit ribosomal protein L4 [K02926]
  uba52 (130193593): ubiquitin-60S ribosomal protein L40 isoform X1 [K02927]
  rpl36a (130209383): large subunit ribosomal protein L44e [K02929]
  rpl4 (130194986): large subunit ribosomal protein L4e [K02930]
  rpl6 (130197005): large subunit ribosomal protein L6e [K02934]
  mrpl12 (130188742): large subunit ribosomal protein L7/L12 [K02935]
  rpl7a (130204852): 60S ribosomal protein L7a [K02936]
  rpl7 (130206315): large subunit ribosomal protein L7e [K02937]
  rpl8 (130207640): large subunit ribosomal protein L8e [K02938]
  mrpl9 (130196184): large subunit ribosomal protein L9 [K02939]
  rpl9 (130189929): large subunit ribosomal protein L9e [K02940]
  130208322: 60S acidic ribosomal protein P0-like [K02941]
  rplp1 (130192835): large subunit ribosomal protein LP1 [K02942]
  rplp2b (130192837): large subunit ribosomal protein LP2 [K02943]
  rplp2a (130208387): large subunit ribosomal protein LP2 [K02943]
  rps10 (130208714): small subunit ribosomal protein S10e [K02947]
  mrps11 (130192705): small subunit ribosomal protein S11 [K02948]
  130189026: 40S ribosomal protein S11 [K02949]
  mrps12 (130213094): small subunit ribosomal protein S12 [K02950]
  rps12 (130202532): small subunit ribosomal protein S12e [K02951]
  rps13 (130195539): small subunit ribosomal protein S13e [K02953]
  mrps14 (130198053): small subunit ribosomal protein S14 [K02954]
  mrps15 (130187899): small subunit ribosomal protein S15 [K02956]
  rps15a (130190261): small subunit ribosomal protein S15Ae [K02957]
  rps15 (130197681): small subunit ribosomal protein S15e [K02958]
  mrps16 (130208372): small subunit ribosomal protein S16 [K02959]
  rps16 (130200506): small subunit ribosomal protein S16e [K02960]
  mrps17 (130191803): small subunit ribosomal protein S17 [K02961]
  130192304: small subunit ribosomal protein S17e [K02962]
  zgc:114188 (130194864): small subunit ribosomal protein S17e [K02962]
  mrps18a (130202426): small subunit ribosomal protein S18 [K02963]
  mrps18c (130205204): small subunit ribosomal protein S18 [K02963]
  rps18 (130191655): small subunit ribosomal protein S18e [K02964]
  rps19 (130212788): small subunit ribosomal protein S19e [K02966]
  mrps2 (130205149): small subunit ribosomal protein S2 [K02967]
  rps20 (130206165): small subunit ribosomal protein S20e [K02969]
  mrps21 (130195074): small subunit ribosomal protein S21 [K02970]
  rps21 (130198984): small subunit ribosomal protein S21e [K02971]
  rps23 (130208220): small subunit ribosomal protein S23e [K02973]
  rps24 (130207481): small subunit ribosomal protein S24e [K02974]
  130208598: small subunit ribosomal protein S26e [K02976]
  rps27a (130206828): ubiquitin-40S ribosomal protein S27a [K02977]
  130193750: small subunit ribosomal protein S27e [K02978]
  rps27l (130195153): small subunit ribosomal protein S27e [K02978]
  rps27.1 (130196261): small subunit ribosomal protein S27e [K02978]
  rps27.2 (130213240): small subunit ribosomal protein S27e [K02978]
  rps28 (130197657): small subunit ribosomal protein S28e [K02979]
  rps29 (130202639): small subunit ribosomal protein S29e [K02980]
  rps2 (130189178): small subunit ribosomal protein S2e [K02981]
  faua (130202924): FAU ubiquitin like and ribosomal protein S30 fusion a [K02983]
  rps3a (130190519): small subunit ribosomal protein S3Ae [K02984]
  rps3 (130210576): small subunit ribosomal protein S3e [K02985]
  rps4x (130211804): small subunit ribosomal protein S4e [K02987]
  mrps5 (130207050): small subunit ribosomal protein S5 [K02988]
  rps5 (130196150): small subunit ribosomal protein S5e [K02989]
  mrps6 (130207569): small subunit ribosomal protein S6 [K02990]
  rps6 (130190408): 40S ribosomal protein S6 [K02991]
  mrps7 (130188104): small subunit ribosomal protein S7 [K02992]
  rps7 (130202199): small subunit ribosomal protein S7e [K02993]
  130197820: 40S ribosomal protein S8 [K02995]
  130198399: 40S ribosomal protein S8-like [K02995]
  mrps9 (130204509): small subunit ribosomal protein S9 [K02996]
  rps9 (130213402): small subunit ribosomal protein S9e [K02997]
  rpsa (130188128): small subunit ribosomal protein SAe [K02998]
  rack1 (130209479): guanine nucleotide-binding protein subunit beta-2-like 1 [K14753]
  mrpl58 (130203838): peptidyl-tRNA hydrolase ICT1, mitochondrial [K15033; EC 3.1.1.29]
  aurkaip1 (130199666): aurora kinase A-interacting protein (small subunit ribosomal protein S38) [K16830]
  mrps22 (130210619): small subunit ribosomal protein S22 [K17401]
  mrps23 (130211292): small subunit ribosomal protein S23 [K17402]
  mrps24 (130205160): small subunit ribosomal protein S24 [K17403]
  mrps25 (130199502): small subunit ribosomal protein S25 [K17404]
  mrps26 (130201343): small subunit ribosomal protein S26 [K17405]
  mrps27 (130197298): small subunit ribosomal protein S27 [K17406]
  mrps28 (130191250): small subunit ribosomal protein S28 [K17407]
  dap3 (130212734): small subunit ribosomal protein S29 [K17408]
  mrps30 (130196247): small subunit ribosomal protein S30 [K17409]
  mrps31 (130189406): small subunit ribosomal protein S31 [K17410]
  mrps33 (130194822): small subunit ribosomal protein S33 [K17411]
  mrps34 (130188866): small subunit ribosomal protein S34 [K17412]
  mrps35 (130195163): small subunit ribosomal protein S35 [K17413]
  mrpl37 (130191417): large subunit ribosomal protein L37 [K17418]
  mrpl38 (130203592): large subunit ribosomal protein L38 [K17419]
  mrpl39 (130204667): large subunit ribosomal protein L39 [K17420]
  mrpl41 (130197357): large subunit ribosomal protein L41 [K17422]
  mrpl42 (130200659): large subunit ribosomal protein L42 [K17423]
  mrpl43 (130203247): large subunit ribosomal protein L43 [K17424]
  mrpl44 (130191503): large subunit ribosomal protein L44 [K17425; EC 3.1.26.-]
  mrpl46 (130192775): large subunit ribosomal protein L46 [K17427]
  mrpl47 (130193851): large subunit ribosomal protein L47 [K17428]
  mrpl49 (130199304): large subunit ribosomal protein L49 [K17430]
  mrpl51 (130213489): large subunit ribosomal protein L51 [K17432]
  mrpl52 (130211457): large subunit ribosomal protein L52 [K17433]
  mrpl54 (130191559): large subunit ribosomal protein L54 [K17435]
  mrpl55 (130194004): large subunit ribosomal protein L55 [K17436]
  ptcd3 (130209922): pentatricopeptide repeat domain-containing protein 3 (small subunit ribosomal protein S39) [K17659]
  rrn12 (72130151): mitochondrial 12S ribosomal RNA [K26191]
  rrn16 (72130152): mitochondrial 16S ribosomal RNA [K26192]
